One subsystem of EMBL GEMs Granulicatella balaenopterae DSM 15827, a genome-scale metabolic model of Granulicatella balaenopterae DSM 15827: 34 reactions and 17 genes.
The model file names no subsystems; reactions are grouped by the subsystem or pathway that their identifiers have in BiGG, VMH, KEGG or MetaCyc, so a group may be only a fragment of its pathway.

1. 1,2 diacylglycerol transport via flipping (periplasm to cytoplasm, n-C16:0)
   1,2-Diacyl-sn-glycerol (dihexadecanoyl, n-C16:0) [periplasm] → 1,2-Diacyl-sn-glycerol (dihexadecanoyl, n-C16:0) [cytosol]

2. 2-Acyl-sn-glycero-3-phosphoethanolamine (n-C14:1) transporter via facilitated diffusion (periplasm)
   2-Acyl-sn-glycero-3-phosphoethanolamine (n-C14:1) [periplasm] → 2-Acyl-sn-glycero-3-phosphoethanolamine (n-C14:1) [cytosol]

3. 2-Acyl-sn-glycero-3-phosphoethanolamine (n-C16:0) transporter via facilitated diffusion (periplasm)
   2-Acyl-sn-glycero-3-phosphoethanolamine (n-C16:0) [periplasm] → 2-Acyl-sn-glycero-3-phosphoethanolamine (n-C16:0) [cytosol]

4. 2-Acyl-sn-glycero-3-phosphoethanolamine (n-C16:1) transporter via facilitated diffusion (periplasm)
   2-Acyl-sn-glycero-3-phosphoethanolamine (n-C16:1) [periplasm] → 2-Acyl-sn-glycero-3-phosphoethanolamine (n-C16:1) [cytosol]

5. 3OXOADPt LPAREN pp RPAREN
   H+ [periplasm] + 3-Oxoadipate [periplasm] ⇌ H+ [cytosol] + 3-Oxoadipate [cytosol]

6. 4 hydroxyphenylacetate transport in via proton symport periplasm
   H+ [periplasm] + 4-Hydroxyphenylacetate [periplasm] → H+ [cytosol] + 4-Hydroxyphenylacetate [cytosol]
   Genes: WP_089747323.1

7. N-acetylmuramate transport via PEP:Pyr PTS (periplasm)
   Phosphoenolpyruvate [cytosol] + N-Acetylmuramate [periplasm] → N-acetylmuramate 6-phosphate [cytosol] + Pyruvate [cytosol]

8. Pyruvate reversible transport via proton symport (periplasm)
   H+ [periplasm] + Pyruvate [periplasm] ⇌ H+ [cytosol] + Pyruvate [cytosol]

9. Adenine transport via proton symport (reversible) (periplasm)
   Adenine [periplasm] + H+ [periplasm] ⇌ Adenine [cytosol] + H+ [cytosol]
   Genes: WP_089745900.1

10. Aminoimidazole riboside facilitated transport periplasm
   Aminoimidazole-riboside [periplasm] ⇌ Aminoimidazole-riboside [cytosol]

11. Arginine/ornithine antiporter (periplasm)
   Ornithine [cytosol] + L-Arginine [periplasm] ⇌ L-Arginine [cytosol] + Ornithine [periplasm]
   Genes: WP_089747746.1

12. Putrescine/ornithine antiporter (periplasm)
   Ornithine [cytosol] + Putrescine [periplasm] ⇌ Putrescine [cytosol] + Ornithine [periplasm]

13. L-ascorbate transport via PEP:Pyr PTS (periplasm)
   Phosphoenolpyruvate [cytosol] + L-Ascorbate [periplasm] → L-ascorbate-6-phosphate [cytosol] + Pyruvate [cytosol]

14. Cellobiose transport via PEPPyr PTS
   Phosphoenolpyruvate [cytosol] + Cellobiose [extracellular space] → Pyruvate [cytosol] + 6pgg c [cytosol]
   Genes: (WP_089746536.1 and WP_089746538.1 and WP_089747398.1) or (WP_089746536.1 and WP_089746538.1 and WP_089747397.1 and WP_089747398.1 and WP_089747553.1)

15. D-alanine transport in via proton symport (periplasm)
   D-Alanine [periplasm] + H+ [periplasm] → D-Alanine [cytosol] + H+ [cytosol]

16. D-arabinose transport via proton antiport (periplasm)
   H+ [periplasm] + D Arabinose [cytosol] → H+ [cytosol] + D Arabinose [periplasm]
   Genes: WP_089746350.1

17. H2O transport via diffusion (periplasm)
   H2O [periplasm] ⇌ H2O [cytosol]
   Genes: none (spontaneous)

18. Phosphatidate transport via ABC system (n-C16:0, periplasm)
   ATP [cytosol] + H2O [cytosol] + 1,2-dihexadecanoyl-sn-glycerol 3-phosphate [cytosol] → ADP [cytosol] + H+ [cytosol] + Phosphate [cytosol] + 1,2-dihexadecanoyl-sn-glycerol 3-phosphate [periplasm]
   Genes: WP_089746336.1

19. Phosphatidylethanolamine transport via ABC system (n-C14:1, periplasm)
   ATP [cytosol] + H2O [cytosol] + Phosphatidylethanolamine (ditetradec-7-enoyl, n-C14:1) [cytosol] → ADP [cytosol] + H+ [cytosol] + Phosphate [cytosol] + Phosphatidylethanolamine (ditetradec-7-enoyl, n-C14:1) [periplasm]
   Genes: WP_089746336.1

20. Phosphatidylethanolamine transport via ABC system (n-C16:0, periplasm)
   ATP [cytosol] + H2O [cytosol] + Phosphatidylethanolamine (dihexadecanoyl, n-C16:0) [cytosol] → ADP [cytosol] + H+ [cytosol] + Phosphate [cytosol] + Phosphatidylethanolamine (dihexadecanoyl, n-C16:0) [periplasm]
   Genes: WP_089746336.1

21. Phosphatidylethanolamine transport via ABC system (n-C16:1, periplasm)
   ATP [cytosol] + H2O [cytosol] + Phosphatidylethanolamine (dihexadec-9enoyl, n-C16:1) [cytosol] → ADP [cytosol] + H+ [cytosol] + Phosphate [cytosol] + Phosphatidylethanolamine (dihexadec-9enoyl, n-C16:1) [periplasm]
   Genes: WP_089746336.1

22. Na+/Propionate symporter (periplasm)
   Sodium [periplasm] + Propionate (n-C3:0) [periplasm] → Sodium [cytosol] + Propionate (n-C3:0) [cytosol]
   Genes: WP_089746186.1

23. Na+/Proline-L symporter (periplasm)
   Sodium [periplasm] + L-Proline [periplasm] → Sodium [cytosol] + L-Proline [cytosol]
   Genes: WP_089746186.1

24. Putrescine transport via ABC system (periplasm), EC 3.6.3.31
   ATP [cytosol] + H2O [cytosol] + Putrescine [periplasm] → ADP [cytosol] + H+ [cytosol] + Phosphate [cytosol] + Putrescine [cytosol]
   Genes: WP_089745908.1

25. D-ribose transport via ABC system (periplasm), EC 3.6.3.17
   ATP [cytosol] + H2O [cytosol] + D-Ribose [periplasm] → ADP [cytosol] + H+ [cytosol] + Phosphate [cytosol] + D-Ribose [cytosol]
   Genes: WP_089746427.1

26. Salicin transport via PEPPyr  periplasm
   Phosphoenolpyruvate [cytosol] + Salicin [periplasm] → Pyruvate [cytosol] + Salicin 6-phosphate [cytosol]

27. L-serine via sodium symport (periplasm)
   Sodium [periplasm] + L-Serine [periplasm] → Sodium [cytosol] + L-Serine [cytosol]
   Genes: WP_089747471.1

28. L-tryptophan reversible transport via proton symport (periplasm)
   H+ [periplasm] + L-Tryptophan [periplasm] ⇌ H+ [cytosol] + L-Tryptophan [cytosol]

29. 4-aminobutyrate transport in via proton symport (periplasm)
   4-Aminobutanoate [periplasm] + H+ [periplasm] → 4-Aminobutanoate [cytosol] + H+ [cytosol]

30. 4-aminobutyrate/glutamate antiport (periplasm)
   4-Aminobutanoate [cytosol] + L-Glutamate [periplasm] ⇌ L-Glutamate [cytosol] + 4-Aminobutanoate [periplasm]
   Genes: WP_089747939.1

31. Glutathione export via ABC system (cytoplasm to periplasm)
   ATP [cytosol] + Reduced glutathione [cytosol] + H2O [cytosol] → ADP [cytosol] + H+ [cytosol] + Phosphate [cytosol] + Reduced glutathione [periplasm]
   Genes: WP_089746274.1

32. Reduced glutathione via ABC system (periplasm)
   ATP [cytosol] + H2O [cytosol] + Reduced glutathione [periplasm] → ADP [cytosol] + Reduced glutathione [cytosol] + H+ [cytosol] + Phosphate [cytosol]

33. L-threonine efflux transport via proton antiport (periplasm)
   L-Threonine [cytosol] + H+ [periplasm] → H+ [cytosol] + L-Threonine [periplasm]
   Genes: WP_089746310.1

34. L-threonine  via sodium symport (periplasm)
   Sodium [periplasm] + L-Threonine [periplasm] → Sodium [cytosol] + L-Threonine [cytosol]
   Genes: WP_089747471.1

Subsystem: Transport, Inner Membrane